One subsystem of EMBL GEMs Geotoga petraea WG14, a genome-scale metabolic model of Geotoga petraea WG14: 4 reactions and 1 gene.
The model file names no subsystems; reactions are grouped by the subsystem or pathway that their identifiers have in BiGG, VMH, KEGG or MetaCyc, so a group may be only a fragment of its pathway.

1. Acetyl CoA C acyltransferase  decanoyl CoA, EC 2.3.1.16
   Acetyl-CoA + Decanoyl CoA <-> 3-Oxododecanoyl-CoA + CoA  (cytosol)

2. Acetyl CoA C acyltransferase  dodecanoyl CoA
   Acetyl-CoA + Dodecanoyl CoA n C120CoA <-> 3-Oxotetradecanoyl-CoA + CoA  (cytosol)

3. Acyl CoA dehydrogenase  decanoyl CoA, EC 1.1.1, 1.3.99.3
   NAD+ + Decanoyl CoA <-> Trans-Dec-2-enoyl-CoA + H+ + NADH  (cytosol)
   Genes: WP_091403360.1

4. Acyl CoA dehydrogenase  dodecanoyl CoA
   NAD+ + Dodecanoyl CoA n C120CoA <-> H+ + NADH + Trans Dodec 2 enoyl CoA  (cytosol)
   Genes: WP_091403360.1

Subsystem: Lipids